Organism: Prunus mume
Source: PlantRegMap
Method: promoter scan with the factor's binding motif, no further support

Genes with the motif in their promoter (615):
LOC103338723, LOC103330310, LOC103331238, LOC103331126, LOC103334290, LOC103330713, LOC103330951, LOC103322451, LOC103332178, LOC103342516, LOC103323733, LOC103325926, LOC103334987, LOC103324154, LOC103343151, LOC103341529, LOC103328150, LOC103336333, LOC103326271, LOC103321230, LOC103339933, LOC103342020, LOC103325541, LOC103336808, LOC103319288,
LOC103330792, LOC103322156, LOC103341095, LOC103327970, LOC103339082, LOC103339251, LOC103342305, LOC103319775, LOC103339981, LOC103327032, LOC103343744, LOC103335785, LOC103335709, LOC103336611, TRNAR-UCU, LOC103323056, LOC103324098, LOC103331381, LOC103324590, LOC103328924, LOC103338297, LOC103323480, LOC103324131, LOC103327914, LOC103319464,
LOC103319340, LOC103328721, LOC103335086, LOC103335123, LOC103336988, LOC103325970, LOC103339985, LOC103333657, LOC107881882, ETR1, LOC103328329, LOC103338635, LOC103322160, LOC107880135, LOC103325020, LOC103319095, LOC103319541, LOC103337810, LOC103329562, LOC103321815, LOC103339995, LOC103337055, LOC103344561, LOC103333457, LOC103322573,
LOC103323209, LOC103325545, LOC103335688, LOC103318532, LOC103327946, LOC103324789, LOC103341501, LOC103333374, LOC103325893, LOC103327809, LOC103320714, LOC103329263, LOC103318991, LOC103329362, LOC103341579, LOC103333274, LOC103329870, LOC103336431, LOC103336330, LOC103321094, LOC103331392, LOC103327899, LOC103320394, LOC103323672, LOC103333684,
LOC103327964, LOC103339909, LOC103336653, LOC103323160, LOC103322101, LOC103341063, LOC103320843, LOC103339418, LOC103329459, LOC103325766, LOC103333804, LOC103323571, LOC103325614, LOC103344531, LOC103341456, LOC103340240, LOC103320969, LOC103321343, LOC103321800, LOC103322317, LOC103320897, LOC103330470, LOC103340342, LOC103328014, LOC103331347,
LOC103337527, LOC103338392, LOC103319220, TRNAS-GCU, LOC103325479, LOC103322796, LOC103325685, LOC103320285, LOC103330543, LOC103318622, LOC103319275, LOC103331322, LOC103326298, LOC103322805, LOC103331690, LOC103333175, LOC103323542, LOC107881433, LOC103341629, LOC103331652, LOC103326202, LOC107881002, LOC103325376, LOC103328131, LOC103324087,
LOC103325935, LOC103323505, LOC103340046, LOC103331206, LOC103329613, LOC103325008, LOC103326606, LOC103342410, LOC103319109, LOC103329650, LOC103332596, LOC107882005, LOC103319543, LOC103325402, LOC103339704, LOC103342711, LOC103338061, LOC103342037, LOC103333777, LOC103334677, LOC103328047, LOC103336430, LOC103336446, LOC103332109, LOC103336849,
LOC103335500, LOC103337783, LOC103323447, LOC103335898, LOC103323228, LOC103326418, LOC103336894, LOC103325280, LOC103327825, LOC103319860, LOC103322469, LOC103336468, LOC103333921, LOC103329376, LOC107881352, LOC103338958, LOC103329132, LOC103327857, LOC103325237, LOC103332030, LOC103333077, LOC103342176, LOC103335613, LOC103321610, LOC103341145,
LOC103322450, LOC103336783, TRNAF-GAA, LOC103337009, LOC103340125, LOC103336540, LOC103319627, LOC103335106, LOC103335770, LOC103335927, LOC103328265, LOC103320986, LOC103324623, LOC103337598, LOC103341569, LOC103320424, TRNAL-AAG, LOC103340996, LOC103322357, LOC103323621, LOC103337318, LOC103340966, LOC103326681, LOC107880418, LOC103341090,
LOC103326939, LOC103331512, LOC103330139, LOC103336307, LOC103319483, LOC103322418, LOC103322474, LOC103325216, LOC103325112, LOC103334088, LOC103335861, LOC103340531, LOC103332336, LOC103326620, LOC103335321, LOC103321887, LOC103320734, LOC103335070, LOC103326368, LOC103319456, LOC103332738, LOC103320263, LOC103326961, LOC103334919, LOC103322570,
LOC103331603, LOC103338917, LOC103341277, LOC103331262, LOC103340310, LOC103336323, LOC103333389, LOC103344628, LOC103339231, LOC103331197, LOC103326975, LOC103339760, LOC103342412, LOC103320868, LOC103338068, LOC103328880, LOC103343909, LOC103338228, LOC103320887, TRNAD-GUC, LOC103327687, LOC103320158, LOC103321254, LOC103340348, LOC107880144,
LOC103339929, TRNAY-GUA, LOC103340607, LOC103324221, LOC103332895, LOC103342557, LOC103343063, LOC103326618, LOC103326613, LOC103335683, LOC103326133, LOC103339233, LOC103319169, LOC103340875, LOC103322250, LOC103337751, LOC103324050, LOC103324086, LOC103336315, LOC103337274, LOC103339678, LOC103331087, LOC103321063, LOC103337069, LOC103333957,
LOC103334311, LOC103341841, LOC103320925, LOC103323133, LOC103335689, LOC103327641, LOC103333798, LOC107880892, LOC107880752, LOC103331412, LOC103331117, LOC103335108, LOC103334632, LOC103336403, LOC103343062, LOC103325352, LOC103340167, LOC103320555, LOC103333581, LOC103339201, LOC103332319, LOC103333174, LOC103344258, LOC103336600, LOC103336274,
LOC103334726, LOC103327447, LOC103335935, LOC103325821, LOC103323872, LOC103322091, LOC103333313, LOC103332672, LOC103318641, LOC107881863, LOC103334461, LOC103324157, LOC103326595, LOC103325719, LOC103342800, LOC103344708, TRNAK-CUU, LOC103321371, LOC103329530, LOC103334466, LOC103324019, LOC103338110, LOC103327833, LOC103340361, LOC103318928,
LOC103340480, LOC103332791, LOC103334087, LOC103330411, LOC103325009, LOC103327038, LOC103343277, LOC103327925, LOC103339387, LOC103333334, LOC103337600, LOC103332453, LOC103319187, LOC103320664, LOC103324587, LOC103334533, LOC107881690, LOC103332265, LOC103323805, LOC103333419, LOC103323807, LOC103336286, LOC103324390, LOC103340020, TRNAG-GCC,
LOC103321529, LOC103333746, LOC103343847, LOC103331793, LOC103331959, LOC103329461, LOC103343198, LOC103332780, LOC103330867, LOC103328343, LOC103324484, LOC103322356, LOC103323904, LOC103338610, LOC103339718, LOC103320042, LOC103340913, LOC103341500, LOC103320645, TRNAE-UUC, LOC103331014, LOC103342294, LOC103330850, LOC103325711, LOC103327033,
LOC103320160, LOC103327812, LOC103331030, LOC103324271, LOC103338691, LOC103322234, LOC103343734, LOC103338874, LOC103329346, LOC103341467, LOC103329257, LOC103338962, LOC103325027, LOC103342105, LOC103335768, LOC103322714, LOC103332568, LOC103336572, LOC103339436, LOC103320727, LOC103330622, LOC103327563, LOC103328413, LOC103334379, LOC103336838,
LOC103332966, LOC103340549, LOC107880432, LOC103340565, LOC103323535, LOC103337071, LOC103322834, LOC103321554, LOC103343348, LOC103334196, LOC103333786, LOC103319546, LOC103338472, LOC107881895, LOC103325102, LOC103339191, LOC103341272, LOC103330132, LOC103326113, LOC103328040, LOC103333187, LOC103333925, LOC103321699, LOC103342296, LOC103321482,
LOC103339906, LOC107880258, LOC103331011, LOC103326381, LOC103333413, LOC103340877, LOC103331704, LOC103341771, LOC103340537, LOC103325368, LOC103318812, LOC103319563, LOC103337270, LOC103335844, TRNAH-GUG, LOC103320116, LOC103327837, LOC103343202, LOC103338070, LOC103325763, LOC103324052, LOC107880973, LOC103320767, LOC103325871, LOC103330594,
LOC103335161, LOC103331681, LOC103336130, LOC103322781, LOC103322574, LOC103319788, LOC103327606, LOC103344629, LOC103337469, LOC103322228, TRNAS-AGA, LOC103341413, LOC103330673, LOC103324012, LOC103336805, LOC103332663, LOC103335554, LOC103328238, LOC103322203, LOC103337279, LOC103327196, LOC103331919, LOC103320680, LOC103339110, LOC103330452,
LOC103333458, LOC103323279, LOC103319489, LOC103320182, LOC103319732, LOC107880812, LOC103342501, LOC103344503, LOC103319038, LOC103341110, LOC103319607, LOC107881867, LOC103340853, LOC103341011, LOC103318631, LOC103319547, LOC107881753, LOC103332650, LOC107881608, LOC103321073, LOC103337819, LOC103334811, LOC103327428, LOC103323823, LOC103340939,
LOC103332963, LOC103332764, LOC103323337, LOC103335801, LOC103320871, LOC103340340, LOC103328233, LOC103318776, LOC103338788, LOC103328317, LOC103324845, LOC103319382, LOC103325546, LOC103342965, LOC103344625, LOC103339558, LOC103340087, LOC103336509, LOC103321817, LOC103340479, LOC103331024, LOC103342649, LOC103337688, LOC103329291, LOC103326897,
LOC103338518, LOC103325963, LOC103327997, LOC103334928, LOC103341176, LOC103326258, LOC103339217, LOC103320062, LOC103324396, LOC103328956, LOC103342610, LOC103339144, LOC103332346, LOC103340058, LOC103321418, LOC103318627, LOC107881004, LOC103338469, LOC103337936, LOC103342010, LOC103342752, LOC103342233, LOC103329978, LOC103333645, LOC103334197,
LOC103335384, LOC103332547, LOC103340370, LOC103337657, LOC103342634, LOC103320185, LOC103334931, LOC103340716, LOC103326967, LOC103319030, LOC103320616, LOC103327832, LOC103326359, LOC103335685, LOC103342660, LOC103335886, LOC103322429, LOC103323827, LOC107881196, LOC103325609, LOC103320576, LOC103326974, LOC103321969, LOC103321698, LOC103325316,
LOC103322580, LOC103330519, LOC103322382, LOC103322986, CBF, LOC103335230, LOC103319084, LOC103329255, LOC103333139, LOC103319315, LOC103339044, LOC103325502, LOC103339313, LOC103342552, LOC103337642

Regulon: LOC103330550 targets
Product: WRKY transcription factor WRKY24-like
